One subsystem of Sporosarcina_sp__MAG_01__testmultiplegenomes_RAST_fbamodel_SEED_model (TheMEMOLab/SalmonMicrobialGenomeAtlas_SMGA), a genome-scale metabolic model of Sporosarcina sp.: 26 reactions and 21 genes.
The model file names no subsystems; reactions are grouped by the subsystem or pathway that their identifiers have in BiGG, VMH, KEGG or MetaCyc, so a group may be only a fragment of its pathway.

1. Uroporphyrinogen I carboxy-lyase, EC 4.1.1.37
   4 H+ + UroporphyrinogenI -> 4 CO2 + CoproporphyrinogenI  (cytosol_0)
   Genes: Sporosarcina_sp._MAG_01__testmultiplegenomes.RAST.CDS.1725 or Sporosarcina_sp._MAG_01__testmultiplegenomes.RAST.CDS.1713

2. ATP:cob(I)yrinic acid-a,c-diamide Cobeta-adenosyltransferase, EC 2.5.1.17
   ATP + H+ + Cob(I)yrinate diamide -> Triphosphate + Adenosyl cobyrinate diamide  (cytosol_0)
   Genes: Sporosarcina_sp._MAG_01__testmultiplegenomes.RAST.CDS.2721 or Sporosarcina_sp._MAG_01__testmultiplegenomes.RAST.CDS.2763

3. adenosylcobyric acid synthase (glutamine-hydrolysing), EC 6.3.5.10
   4 H2O + 4 ATP + 4 L-Glutamine + Adenosyl cobyrinate diamide -> 4 ADP + 4 Phosphate + 4 L-Glutamate + 4 H+ + Adenosylcobyric acid  (cytosol_0)
   Genes: Sporosarcina_sp._MAG_01__testmultiplegenomes.RAST.CDS.2759

4. adenosylcobyric acid:(R)-1-aminopropan-2-yl phosphate ligase, EC 6.3.1.10
   ATP + (R)-1-Aminopropan-2-yl phosphate + Adenosylcobyric acid -> ADP + Phosphate + H+ + Adenosyl cobinamide phosphate  (cytosol_0)
   Genes: Sporosarcina_sp._MAG_01__testmultiplegenomes.RAST.CDS.329 or Sporosarcina_sp._MAG_01__testmultiplegenomes.RAST.CDS.2756

5. Adenosyl cobinamide phosphate guanyltransferase, EC 2.7.7.62
   GTP + Adenosyl cobinamide phosphate -> PPi + H+ + Adenosylcobinamide-GDP  (cytosol_0)
   Genes: Sporosarcina_sp._MAG_01__testmultiplegenomes.RAST.CDS.2758

6. Adenosylcobalamin 5'-phosphate synthase, EC 2.7.8.26
   alpha-Ribazole + Adenosylcobinamide-GDP <-> H+ + GMP + Calomide  (cytosol_0)
   Genes: Sporosarcina_sp._MAG_01__testmultiplegenomes.RAST.CDS.2760 or Sporosarcina_sp._MAG_01__testmultiplegenomes.RAST.CDS.2760

7. adenosylcobyric acid:(R)-1-aminopropan-2-ol ligase (ADP-forming), EC 6.3.1.10
   ATP + 1-Aminopropan-2-ol + Adenosylcobyric acid -> ADP + Phosphate + H+ + Adenosyl cobinamide  (cytosol_0)
   Genes: Sporosarcina_sp._MAG_01__testmultiplegenomes.RAST.CDS.2756 or Sporosarcina_sp._MAG_01__testmultiplegenomes.RAST.CDS.329

8. Adenosyl cobinamide kinase, EC 2.7.1.156
   ATP + Adenosyl cobinamide -> ADP + H+ + Adenosyl cobinamide phosphate  (cytosol_0)
   Genes: Sporosarcina_sp._MAG_01__testmultiplegenomes.RAST.CDS.2758

9. rxn04413, EC 2.7.1.156
   GTP + Adenosyl cobinamide -> GDP + H+ + Adenosyl cobinamide phosphate  (cytosol_0)
   Genes: Sporosarcina_sp._MAG_01__testmultiplegenomes.RAST.CDS.2758

10. 5 aminolevulinate hydro lyase adding 5 aminolevulinate and cyclizing porphobilinogen forming, EC 4.2.1.24
   2 5-Aminolevulinate -> 2 H2O + H+ + Porphobilinogen  (cytosol_0)
   Genes: Sporosarcina_sp._MAG_01__testmultiplegenomes.RAST.CDS.1561

11. porphobilinogen 4 2 carboxyethyl 3 carboxymethylpyrrol 2 ylmethyltransferase hydrolysing, EC 2.5.1.61, 4.3.1.8
   H2O + 4 Porphobilinogen -> 4 NH3 + Hydroxymethylbilane  (cytosol_0)
   Genes: Sporosarcina_sp._MAG_01__testmultiplegenomes.RAST.CDS.1563

12. Hydroxymethylbilane hydro-lyase(cyclizing), EC 4.2.1.75
   Hydroxymethylbilane <-> H2O + UroporphyrinogenIII  (cytosol_0)
   Genes: Sporosarcina_sp._MAG_01__testmultiplegenomes.RAST.CDS.1562

13. Uroporphyrinogen-III carboxy-lyase, EC 4.1.1.37
   4 H+ + UroporphyrinogenIII -> 4 CO2 + CoproporphyrinogenIII  (cytosol_0)
   Genes: Sporosarcina_sp._MAG_01__testmultiplegenomes.RAST.CDS.1713 or Sporosarcina_sp._MAG_01__testmultiplegenomes.RAST.CDS.1725

14. S-Adenosyl-L-methionine:uroporphyrin-III C-methyltransferase, EC 2.1.1.107
   2 S-Adenosyl-L-methionine + UroporphyrinogenIII -> H+ + Precorrin 2 + 2 S-Adenosyl-homocysteine  (cytosol_0)
   Genes: unknown gene

15. S-Adenosyl-L-methionine:uroporphyrin-III C-methyltransferase, EC 1.3.1.76
   Precorrin 2 + NAD -> Sirohydrochlorin + 2 H+ + NADH  (cytosol_0)
   Genes: unknown gene

16. S-Adenosyl-L-methionine:uroporphyrin-III C-methyltransferase, EC 4.99.1.4
   Fe2+ + Sirohydrochlorin -> 2 H+ + Siroheme  (cytosol_0)
   Genes: unknown gene

17. L-threonine-O-3-phosphate carboxy-lyase, EC 4.1.1.81
   H+ + L-Threonine phosphate -> CO2 + (R)-1-Aminopropan-2-yl phosphate  (cytosol_0)
   Genes: Sporosarcina_sp._MAG_01__testmultiplegenomes.RAST.CDS.2757

18. (S)-4-Amino-5-oxopentanoate 4,5-aminomutase, EC 5.4.3.8
   5-Aminolevulinate <-> L-Glutamate1-semialdehyde  (cytosol_0)
   Genes: Sporosarcina_sp._MAG_01__testmultiplegenomes.RAST.CDS.1560

19. ATP:cobinamide Cobeta-adenosyltransferase, EC 2.5.1.17
   ATP + H+ + Cobinamide -> Triphosphate + Adenosyl cobinamide  (cytosol_0)
   Genes: Sporosarcina_sp._MAG_01__testmultiplegenomes.RAST.CDS.2721 or Sporosarcina_sp._MAG_01__testmultiplegenomes.RAST.CDS.2763

20. Protoporphyrinogen-IX:oxygen oxidoreductase, EC 1.3.3.4
   3 O2 + 2 ProtoporphyrinogenIX -> 6 H2O + 2 Protoporphyrin  (cytosol_0)
   Genes: Sporosarcina_sp._MAG_01__testmultiplegenomes.RAST.CDS.1715 or Sporosarcina_sp._MAG_01__testmultiplegenomes.RAST.CDS.1727

21. protoheme ferro lyase protoporphyrin forming, EC 4.99.1.1
   Protoporphyrin + Fe2+ <-> Heme + 2 H+  (cytosol_0)
   Genes: Sporosarcina_sp._MAG_01__testmultiplegenomes.RAST.CDS.2787

22. protoheme IX farnesyltransferase, EC 2.5.1.-
   H2O + Heme + Farnesyldiphosphate -> PPi + H+ + hemeO  (cytosol_0)
   Genes: Sporosarcina_sp._MAG_01__testmultiplegenomes.RAST.CDS.1643 or Sporosarcina_sp._MAG_01__testmultiplegenomes.RAST.CDS.1413

23. protoporphyrinogen oxidase, EC 1.3.3.4
   3 O2 + ProtoporphyrinogenIX <-> 3 H2O2 + Protoporphyrin  (cytosol_0)
   Genes: Sporosarcina_sp._MAG_01__testmultiplegenomes.RAST.CDS.1715 or Sporosarcina_sp._MAG_01__testmultiplegenomes.RAST.CDS.1727

24. ATP:cob(I)alamin Co-beta-adenosyltransferase, EC 2.5.1.17
   ATP + Cbl -> Calomide + Triphosphate  (cytosol_0)
   Genes: Sporosarcina_sp._MAG_01__testmultiplegenomes.RAST.CDS.2763 or Sporosarcina_sp._MAG_01__testmultiplegenomes.RAST.CDS.2721

25. Nicotinate nucleotide dimethylbenzimidazole phospho D ribosyltransferase, EC 2.4.2.21
   Nicotinate ribonucleotide + Dimethylbenzimidazole <-> H+ + Niacin + alpha-Ribazole 5'-phosphate  (cytosol_0)
   Genes: Sporosarcina_sp._MAG_01__testmultiplegenomes.RAST.CDS.1644

26. alpha-ribazole 5-phosphate phosphatase, EC 3.1.3.73
   H2O + alpha-Ribazole 5'-phosphate -> Phosphate + alpha-Ribazole  (cytosol_0)
   Genes: Sporosarcina_sp._MAG_01__testmultiplegenomes.RAST.CDS.2761

Subsystem: Porphyrin and chlorophyll metabolism